# Protein biosynthesis > ribosome biogenesis > small ribosomal subunit (SSU) > SSU processome > pre-40S ribosomal subunit nuclear assembly > assembly factor (UTP11)

Organism: Zea mays
Source: MapMan bin assignment (PLAZA 5.0)

Genes assigned to this bin (3):
- Zm00001eb262530
- LOC100283970 (U3 small nucleolar RNA-associated protein 11)
- Zm00001eb180730

Identifier: 17.1.3.2.1.12
Parent bin: Protein biosynthesis > ribosome biogenesis > small ribosomal subunit (SSU) > SSU processome > pre-40S ribosomal subunit nuclear assembly
